L-leucine degradation in Trichechus manatus latirostris

Class: Amino-acid degradation. Proteins placed by automatic annotation (unreviewed entries).

Sub-pathway: (S)-3-hydroxy-3-methylglutaryl-CoA from 3-isovaleryl-CoA
Step 1 of 3: isovaleryl-CoA dehydrogenase (EC 1.3.8.4); short-chain acyl-CoA dehydrogenase (EC 1.3.8.1). Genes: IVD (A0A2Y9RH61)
  3-methylbutanoyl-CoA + oxidized [electron-transfer flavoprotein] + H(+) = 3-methylbut-2-enoyl-CoA + reduced [electron-transfer flavoprotein] [RHEA:12276]
  butanoyl-CoA + oxidized [electron-transfer flavoprotein] + H(+) = (2E)-butenoyl-CoA + reduced [electron-transfer flavoprotein] [RHEA:24004]
  hexanoyl-CoA + oxidized [electron-transfer flavoprotein] + H(+) = (2E)-hexenoyl-CoA + reduced [electron-transfer flavoprotein] [RHEA:43464]
  pentanoyl-CoA + oxidized [electron-transfer flavoprotein] + H(+) = (2E)-pentenoyl-CoA + reduced [electron-transfer flavoprotein] [RHEA:43456]
Step 1 of 3: isovaleryl-CoA dehydrogenase (EC 1.3.8.4); short-chain acyl-CoA dehydrogenase (EC 1.3.8.1). Genes: IVD (A0A2Y9DUL3)
  3-methylbutanoyl-CoA + oxidized [electron-transfer flavoprotein] + H(+) = 3-methylbut-2-enoyl-CoA + reduced [electron-transfer flavoprotein] [RHEA:12276]
  hexanoyl-CoA + oxidized [electron-transfer flavoprotein] + H(+) = (2E)-hexenoyl-CoA + reduced [electron-transfer flavoprotein] [RHEA:43464]
  butanoyl-CoA + oxidized [electron-transfer flavoprotein] + H(+) = (2E)-butenoyl-CoA + reduced [electron-transfer flavoprotein] [RHEA:24004]
  pentanoyl-CoA + oxidized [electron-transfer flavoprotein] + H(+) = (2E)-pentenoyl-CoA + reduced [electron-transfer flavoprotein] [RHEA:43456]
Step 2 of 3: methylcrotonoyl-CoA carboxylase (EC 6.4.1.4). Genes: MCCC2 (A0A2Y9R135)
  3-methylbut-2-enoyl-CoA + hydrogencarbonate + ATP = 3-methyl-(2E)-glutaconyl-CoA + ADP + phosphate + H(+) [RHEA:13589]
